Methane metabolism in Roseburia lenta
Subsystem of 2763061.3 (emmamglass/ProbioticsAndWomensHealth), a genome-scale metabolic model of Roseburia lenta. It holds 8 reactions and 15 genes.
The model file names no subsystems; reactions are grouped by the subsystem or pathway that their identifiers have in BiGG, VMH, KEGG or MetaCyc, so a group may be only a fragment of its pathway.
The model names genes by KEGG entries, such as rgn:RGna_10965. These are probably homologs, not this organism's own genes.

1. Carbon Monoxide Dehydrogenase/Acetyl-Coa Synthase (Codh/Acs) (rxn15962_c), EC 1.2.7.4, 1.2.99.2, 2.1.1.-
   CO + 5-Methyl-H4MPT + CoA → H4MPT + Acetyl-CoA + H+  (cytosol)
   Genes: rgn:RGna_10965

2. 5,10-methylenetetrahydromethanopterin:glycine hydroxymethyltransferase (rxn15964_c), EC 2.1.2.-, 2.1.2.1
   L-Serine + H4MPT ⇌ 5,10-Methylenetetrahydromethanopterin + H2O + Glycine  (cytosol)
   Genes: pxv:FXF36_05570

3. Fructose-Bisphosphate Aldolase, Putative (rxn31335_c), EC 4.1.2.13
   Glycerone-phosphate + Glyceraldehyde3-phosphate ⇌ D-fructose-1,6-bisphosphate  (cytosol)
   Genes: ruk:A4V00_03510 or htl:HPTL_0834 or rix:RO1_24870

4. Fructose-1,6-Bisphosphatase, Putative / D-Fructose-1,6-Bisphosphate 1-Phosphohydrolase, Putative / Fbpase, Putative (rxn31218_c), EC 3.1.3.11
   D-fructose-1,6-bisphosphate + H2O ⇌ D-fructose-6-phosphate + Phosphate  (cytosol)
   Genes: rho:RHOM_05355

5. Phosphofructokinase (rxn34257_c), EC 2.7.1.11
   ATP + D-fructose-6-phosphate ⇌ ADP + H+ + D-fructose-1,6-bisphosphate  (cytosol)
   Genes: rix:RO1_25700 or rho:RHOM_04745 or rim:ROI_40970

6. S-FORMYLGLUTATHIONE-HYDROLASE-RXN (rxn38706_c), EC 3.1.2.12
   S-Formylglutathione + H2O ⇌ GSH + Formate + H+  (cytosol)
   Genes: pgi:PG_0425

7. Formate dehydrogenase (NADP+) (rxn33750_c), EC 1.17.1.10, 1.2.1.43
   NADP + Formate → NADPH + CO2  (cytosol)
   Genes: dov:DSCO28_50930 or sus:Acid_3510 or psel:GM415_12865 or dov:DSCO28_46070

8. rxn07849 (rxn07849_c), EC 1.2.99.5
   Formylmethanofuran + H2O ⇌ Methanofuran + Formate  (cytosol)
   Genes: afg:AFULGI_00004370

Genes: rho:RHOM_05355, rgn:RGna_10965, pxv:FXF36_05570, ruk:A4V00_03510, htl:HPTL_0834, rix:RO1_24870, dov:DSCO28_50930, sus:Acid_3510, psel:GM415_12865, dov:DSCO28_46070, rix:RO1_25700, rho:RHOM_04745, rim:ROI_40970, pgi:PG_0425, afg:AFULGI_00004370